Phytohormone action > brassinosteroid > perception and signal transduction > protein kinase (BIN2)
Lolium perenne, MapMan bin assignment (PLAZA 5.0)

Identifier: 11.3.2.3
Parent bin: Phytohormone action > brassinosteroid > perception and signal transduction

Genes assigned to this bin (2):
- V3.Lp_chr3_0G7788
- V3.Lp_chr1_0G5490
